Regulon: LOC101504527 targets
Species: Cicer arietinum
Database: PlantRegMap
Product: ethylene-responsive transcription factor 4
Method: promoter scan with the factor's binding motif, no further support

Genes with the motif in their promoter (2032):
AP2, HP3, LOC101488223, LOC101488240, LOC101488281, LOC101488296, LOC101488302, LOC101488312, LOC101488343, LOC101488358, LOC101488381, LOC101488383, LOC101488392, LOC101488395, LOC101488396, LOC101488410, LOC101488423, LOC101488434, LOC101488436, LOC101488450, LOC101488453, LOC101488454, LOC101488458, LOC101488470, LOC101488484,
LOC101488485, LOC101488517, LOC101488526, LOC101488533, LOC101488541, LOC101488544, LOC101488580, LOC101488617, LOC101488636, LOC101488640, LOC101488678, LOC101488688, LOC101488694, LOC101488704, LOC101488705, LOC101488730, LOC101488759, LOC101488784, LOC101488785, LOC101488793, LOC101488803, LOC101488813, LOC101488818, LOC101488850, LOC101488853,
LOC101488889, LOC101488938, LOC101488945, LOC101488959, LOC101488961, LOC101488964, LOC101488972, LOC101488986, LOC101488999, LOC101489007, LOC101489018, LOC101489037, LOC101489080, LOC101489092, LOC101489143, LOC101489151, LOC101489155, LOC101489175, LOC101489193, LOC101489209, LOC101489225, LOC101489260, LOC101489261, LOC101489282, LOC101489284,
LOC101489305, LOC101489310, LOC101489332, LOC101489354, LOC101489389, LOC101489391, LOC101489412, LOC101489430, LOC101489445, LOC101489466, LOC101489512, LOC101489529, LOC101489530, LOC101489534, LOC101489554, LOC101489572, LOC101489585, LOC101489601, LOC101489627, LOC101489641, LOC101489654, LOC101489669, LOC101489691, LOC101489707, LOC101489711,
LOC101489766, LOC101489771, LOC101489781, LOC101489792, LOC101489824, LOC101489831, LOC101489870, LOC101489872, LOC101489891, LOC101489902, LOC101489951, LOC101490010, LOC101490053, LOC101490054, LOC101490102, LOC101490106, LOC101490117, LOC101490150, LOC101490215, LOC101490226, LOC101490258, LOC101490270, LOC101490278, LOC101490291, LOC101490301,
LOC101490320, LOC101490330, LOC101490361, LOC101490371, LOC101490392, LOC101490426, LOC101490431, LOC101490448, LOC101490466, LOC101490472, LOC101490516, LOC101490524, LOC101490543, LOC101490551, LOC101490563, LOC101490565, LOC101490571, LOC101490573, LOC101490594, LOC101490610, LOC101490624, LOC101490638, LOC101490643, LOC101490676, LOC101490684,
LOC101490704, LOC101490725, LOC101490730, LOC101490748, LOC101490756, LOC101490766, LOC101490770, LOC101490793, LOC101490804, LOC101490810, LOC101490831, LOC101490852, LOC101490876, LOC101490897, LOC101490910, LOC101490923, LOC101490927, LOC101490929, LOC101490935, LOC101490950, LOC101490954, LOC101490978, LOC101490987, LOC101490990, LOC101491007,
LOC101491041, LOC101491063, LOC101491079, LOC101491096, LOC101491122, LOC101491133, LOC101491155, LOC101491205, LOC101491208, LOC101491229, LOC101491243, LOC101491265, LOC101491300, LOC101491304, LOC101491335, LOC101491353, LOC101491363, LOC101491392, LOC101491396, LOC101491422, LOC101491440, LOC101491441, LOC101491451, LOC101491461, LOC101491464,
LOC101491465, LOC101491475, LOC101491485, LOC101491491, LOC101491504, LOC101491509, LOC101491548, LOC101491584, LOC101491637, LOC101491651, LOC101491664, LOC101491676, LOC101491685, LOC101491691, LOC101491753, LOC101491772, LOC101491775, LOC101491801, LOC101491813, LOC101491820, LOC101491893, LOC101491896, LOC101491900, LOC101491911, LOC101491912,
LOC101491934, LOC101491936, LOC101491965, LOC101491972, LOC101491975, LOC101491991, LOC101491998, LOC101492041, LOC101492048, LOC101492075, LOC101492082, LOC101492083, LOC101492084, LOC101492146, LOC101492153, LOC101492168, LOC101492218, LOC101492226, LOC101492264, LOC101492265, LOC101492273, LOC101492281, LOC101492302, LOC101492339, LOC101492348,
LOC101492355, LOC101492360, LOC101492389, LOC101492406, LOC101492416, LOC101492430, LOC101492477, LOC101492488, LOC101492489, LOC101492525, LOC101492541, LOC101492545, LOC101492549, LOC101492567, LOC101492584, LOC101492585, LOC101492604, LOC101492617, LOC101492628, LOC101492666, LOC101492682, LOC101492696, LOC101492706, LOC101492725, LOC101492734,
LOC101492743, LOC101492745, LOC101492761, LOC101492768, LOC101492777, LOC101492789, LOC101492807, LOC101492848, LOC101492877, LOC101492880, LOC101492882, LOC101492910, LOC101492911, LOC101492921, LOC101492962, LOC101492971, LOC101492972, LOC101492979, LOC101492984, LOC101493015, LOC101493039, LOC101493047, LOC101493054, LOC101493087, LOC101493090,
LOC101493112, LOC101493117, LOC101493124, LOC101493141, LOC101493155, LOC101493156, LOC101493162, LOC101493166, LOC101493200, LOC101493239, LOC101493291, LOC101493298, LOC101493317, LOC101493321, LOC101493322, LOC101493337, LOC101493356, LOC101493394, LOC101493406, LOC101493420, LOC101493436, LOC101493458, LOC101493476, LOC101493506, LOC101493517,
LOC101493519, LOC101493524, LOC101493533, LOC101493534, LOC101493562, LOC101493589, LOC101493615, LOC101493633, LOC101493641, LOC101493646, LOC101493674, LOC101493696, LOC101493697, LOC101493705, LOC101493707, LOC101493718, LOC101493735, LOC101493756, LOC101493787, LOC101493807, LOC101493841, LOC101493846, LOC101493849, LOC101493851, LOC101493861,
LOC101493880, LOC101493899, LOC101493915, LOC101493941, LOC101493963, LOC101493964, LOC101493969, LOC101493973, LOC101493975, LOC101493994, LOC101494040, LOC101494072, LOC101494101, LOC101494124, LOC101494125, LOC101494127, LOC101494131, LOC101494159, LOC101494182, LOC101494187, LOC101494208, LOC101494210, LOC101494213, LOC101494222, LOC101494225,
LOC101494250, LOC101494263, LOC101494282, LOC101494300, LOC101494311, LOC101494347, LOC101494385, LOC101494396, LOC101494399, LOC101494411, LOC101494433, LOC101494460, LOC101494487, LOC101494498, LOC101494524, LOC101494547, LOC101494561, LOC101494564, LOC101494567, LOC101494573, LOC101494592, LOC101494593, LOC101494596, LOC101494610, LOC101494632,
LOC101494639, LOC101494664, LOC101494666, LOC101494709, LOC101494733, LOC101494741, LOC101494756, LOC101494761, LOC101494816, LOC101494840, LOC101494857, LOC101494870, LOC101494873, LOC101494890, LOC101494895, LOC101494909, LOC101494929, LOC101494945, LOC101494968, LOC101494989, LOC101495018, LOC101495036, LOC101495073, LOC101495079, LOC101495083,
LOC101495084, LOC101495110, LOC101495133, LOC101495148, LOC101495149, LOC101495174, LOC101495209, LOC101495246, LOC101495248, LOC101495250, LOC101495252, LOC101495257, LOC101495271, LOC101495274, LOC101495285, LOC101495286, LOC101495290, LOC101495307, LOC101495311, LOC101495330, LOC101495350, LOC101495369, LOC101495370, LOC101495373, LOC101495392,
LOC101495417, LOC101495433, LOC101495440, LOC101495463, LOC101495471, LOC101495473, LOC101495487, LOC101495501, LOC101495503, LOC101495529, LOC101495538, LOC101495551, LOC101495577, LOC101495611, LOC101495612, LOC101495645, LOC101495646, LOC101495663, LOC101495690, LOC101495704, LOC101495721, LOC101495727, LOC101495741, LOC101495772, LOC101495809,
LOC101495811, LOC101495812, LOC101495823, LOC101495826, LOC101495831, LOC101495864, LOC101495866, LOC101495871, LOC101495881, LOC101495919, LOC101495968, LOC101495974, LOC101495983, LOC101495988, LOC101496070, LOC101496082, LOC101496084, LOC101496105, LOC101496143, LOC101496145, LOC101496148, LOC101496149, LOC101496156, LOC101496181, LOC101496188,
LOC101496209, LOC101496214, LOC101496217, LOC101496218, LOC101496221, LOC101496233, LOC101496240, LOC101496247, LOC101496262, LOC101496274, LOC101496287, LOC101496288, LOC101496290, LOC101496316, LOC101496327, LOC101496341, LOC101496369, LOC101496435, LOC101496448, LOC101496467, LOC101496511, LOC101496533, LOC101496540, LOC101496551, LOC101496560,
LOC101496566, LOC101496594, LOC101496606, LOC101496628, LOC101496652, LOC101496660, LOC101496664, LOC101496685, LOC101496696, LOC101496702, LOC101496712, LOC101496733, LOC101496749, LOC101496757, LOC101496766, LOC101496798, LOC101496820, LOC101496823, LOC101496837, LOC101496845, LOC101496864, LOC101496875, LOC101496910, LOC101496922, LOC101496929,
LOC101496985, LOC101496995, LOC101496996, LOC101497001, LOC101497018, LOC101497034, LOC101497087, LOC101497088, LOC101497110, LOC101497116, LOC101497159, LOC101497169, LOC101497178, LOC101497182, LOC101497185, LOC101497186, LOC101497191, LOC101497212, LOC101497222, LOC101497225, LOC101497229, LOC101497243, LOC101497271, LOC101497282, LOC101497309,
LOC101497387, LOC101497395, LOC101497408, LOC101497420, LOC101497423, LOC101497426, LOC101497431, LOC101497473, LOC101497493, LOC101497499, LOC101497503, LOC101497514, LOC101497540, LOC101497561, LOC101497569, LOC101497570, LOC101497577, LOC101497581, LOC101497637, LOC101497644, LOC101497649, LOC101497666, LOC101497672, LOC101497710, LOC101497747,
LOC101497787, LOC101497809, LOC101497824, LOC101497851, LOC101497857, LOC101497864, LOC101497877, LOC101497886, LOC101497892, LOC101497915, LOC101497921, LOC101497937, LOC101497979, LOC101497994, LOC101497996, LOC101498003, LOC101498008, LOC101498015, LOC101498016, LOC101498059, LOC101498065, LOC101498077, LOC101498113, LOC101498128, LOC101498139,
LOC101498169, LOC101498187, LOC101498192, LOC101498193, LOC101498232, LOC101498233, LOC101498270, LOC101498272, LOC101498309, LOC101498322, LOC101498338, LOC101498370, LOC101498377, LOC101498383, LOC101498394, LOC101498401, LOC101498415, LOC101498417, LOC101498425, LOC101498430, LOC101498435, LOC101498441, LOC101498479, LOC101498485, LOC101498514,
LOC101498539, LOC101498541, LOC101498555, LOC101498581, LOC101498598, LOC101498607, LOC101498615, LOC101498634, LOC101498654, LOC101498657, LOC101498670, LOC101498687, LOC101498691, LOC101498695, LOC101498700, LOC101498740, LOC101498744, LOC101498765, LOC101498773, LOC101498792, LOC101498803, LOC101498844, LOC101498847, LOC101498860, LOC101498868,
LOC101498881, LOC101498886, LOC101498913, LOC101498934, LOC101498938, LOC101498951, LOC101498955, LOC101498960, LOC101498987, LOC101499010, LOC101499023, LOC101499030, LOC101499043, LOC101499063, LOC101499075, LOC101499100, LOC101499105, LOC101499114, LOC101499135, LOC101499136, LOC101499160, LOC101499189, LOC101499202, LOC101499221, LOC101499235,
LOC101499260, LOC101499267, LOC101499315, LOC101499321, LOC101499328, LOC101499337, LOC101499351, LOC101499355, LOC101499361, LOC101499371, LOC101499381, LOC101499404, LOC101499414, LOC101499466, LOC101499473, LOC101499482, LOC101499485, LOC101499488, LOC101499496, LOC101499515, LOC101499523, LOC101499557, LOC101499563, LOC101499568, LOC101499575,
LOC101499592, LOC101499593, LOC101499603, LOC101499615, LOC101499621, LOC101499628, LOC101499661, LOC101499672, LOC101499683, LOC101499687, LOC101499697, LOC101499703, LOC101499704, LOC101499708, LOC101499710, LOC101499714, LOC101499717, LOC101499725, LOC101499742, LOC101499762, LOC101499764, LOC101499801, LOC101499802, LOC101499813, LOC101499823,
LOC101499838, LOC101499865, LOC101499880, LOC101499886, LOC101499887, LOC101499996, LOC101500002, LOC101500009, LOC101500015, LOC101500040, LOC101500077, LOC101500091, LOC101500124, LOC101500176, LOC101500184, LOC101500195, LOC101500207, LOC101500252, LOC101500274, LOC101500276, LOC101500288, LOC101500292, LOC101500293, LOC101500307, LOC101500316,
LOC101500327, LOC101500359, LOC101500361, LOC101500375, LOC101500397, LOC101500479, LOC101500498, LOC101500525, LOC101500537, LOC101500552, LOC101500569, LOC101500579, LOC101500590, LOC101500636, LOC101500646, LOC101500653, LOC101500678, LOC101500684, LOC101500688, LOC101500691, LOC101500692, LOC101500721, LOC101500735, LOC101500737, LOC101500748,
LOC101500782, LOC101500785, LOC101500796, LOC101500824, LOC101500826, LOC101500859, LOC101500877, LOC101500879, LOC101500880, LOC101500881, LOC101500927, LOC101500935, LOC101500943, LOC101500961, LOC101500968, LOC101500969, LOC101500988, LOC101500993, LOC101501082, LOC101501091, LOC101501102, LOC101501108, LOC101501129, LOC101501136, LOC101501157,
LOC101501167, LOC101501169, LOC101501181, LOC101501192, LOC101501193, LOC101501222, LOC101501234, LOC101501240, LOC101501250, LOC101501251, LOC101501291, LOC101501296, LOC101501298, LOC101501373, LOC101501378, LOC101501421, LOC101501422, LOC101501432, LOC101501452, LOC101501480, LOC101501483, LOC101501495, LOC101501514, LOC101501515, LOC101501531,
LOC101501553, LOC101501601, LOC101501633, LOC101501643, LOC101501657, LOC101501684, LOC101501730, LOC101501733, LOC101501741, LOC101501746, LOC101501747, LOC101501751, LOC101501832, LOC101501852, LOC101501859, LOC101501860, LOC101501882, LOC101501904, LOC101501914, LOC101501925, LOC101501929, LOC101501979, LOC101501991, LOC101501999, LOC101502000,
LOC101502015, LOC101502021, LOC101502058, LOC101502126, LOC101502137, LOC101502141, LOC101502151, LOC101502175, LOC101502184, LOC101502185, LOC101502192, LOC101502195, LOC101502221, LOC101502256, LOC101502261, LOC101502263, LOC101502279, LOC101502306, LOC101502324, LOC101502341, LOC101502380, LOC101502421, LOC101502433, LOC101502439, LOC101502524,
LOC101502525, LOC101502542, LOC101502567, LOC101502598, LOC101502599, LOC101502607, LOC101502614, LOC101502618, LOC101502620, LOC101502632, LOC101502643, LOC101502693, LOC101502715, LOC101502723, LOC101502728, LOC101502777, LOC101502781, LOC101502798, LOC101502816, LOC101502824, LOC101502825, LOC101502837, LOC101502856, LOC101502879, LOC101502892,
LOC101502911, LOC101502919, LOC101502931, LOC101502933, LOC101502949, LOC101502953, LOC101502957, LOC101502981, LOC101502995, LOC101503021, LOC101503032, LOC101503038, LOC101503041, LOC101503051, LOC101503053, LOC101503056, LOC101503072, LOC101503082, LOC101503089, LOC101503096, LOC101503103, LOC101503122, LOC101503153, LOC101503174, LOC101503185,
LOC101503191, LOC101503212, LOC101503240, LOC101503255, LOC101503264, LOC101503268, LOC101503282, LOC101503306, LOC101503316, LOC101503336, LOC101503340, LOC101503350, LOC101503379, LOC101503380, LOC101503401, LOC101503405, LOC101503423, LOC101503474, LOC101503483, LOC101503489, LOC101503498, LOC101503520, LOC101503521, LOC101503546, LOC101503548,
LOC101503562, LOC101503569, LOC101503607, LOC101503608, LOC101503619, LOC101503626, LOC101503635, LOC101503654, LOC101503659, LOC101503661, LOC101503666, LOC101503667, LOC101503668, LOC101503673, LOC101503710, LOC101503719, LOC101503781, LOC101503819, LOC101503837, LOC101503849, LOC101503862, LOC101503872, LOC101503874, LOC101503934, LOC101503938,
LOC101503939, LOC101503940, LOC101503943, LOC101503972, LOC101503974, LOC101503977, LOC101503998, LOC101504000, LOC101504011, LOC101504029, LOC101504057, LOC101504085, LOC101504114, LOC101504128, LOC101504135, LOC101504157, LOC101504171, LOC101504178, LOC101504185, LOC101504199, LOC101504214, LOC101504278, LOC101504281, LOC101504309, LOC101504311,
LOC101504335, LOC101504350, LOC101504352, LOC101504359, LOC101504376, LOC101504383, LOC101504411, LOC101504437, LOC101504461, LOC101504481, LOC101504516, LOC101504526, LOC101504531, LOC101504587, LOC101504588, LOC101504589, LOC101504600, LOC101504619, LOC101504625, LOC101504641, LOC101504645, LOC101504661, LOC101504692, LOC101504705, LOC101504728,
LOC101504733, LOC101504793, LOC101504801, LOC101504811, LOC101504821, LOC101504835, LOC101504847, LOC101504849, LOC101504864, LOC101504873, LOC101504883, LOC101504886, LOC101504903, LOC101504910, LOC101504924, LOC101504954, LOC101504965, LOC101505000, LOC101505032, LOC101505033, LOC101505054, LOC101505056, LOC101505073, LOC101505084, LOC101505092,
LOC101505096, LOC101505114, LOC101505146, LOC101505163, LOC101505169, LOC101505174, LOC101505180, LOC101505199, LOC101505211, LOC101505217, LOC101505218, LOC101505221, LOC101505225, LOC101505228, LOC101505251, LOC101505259, LOC101505263, LOC101505267, LOC101505279, LOC101505289, LOC101505291, LOC101505311, LOC101505313, LOC101505320, LOC101505338,
LOC101505345, LOC101505367, LOC101505369, LOC101505376, LOC101505396, LOC101505403, LOC101505406, LOC101505442, LOC101505451, LOC101505457, LOC101505465, LOC101505487, LOC101505507, LOC101505520, LOC101505535, LOC101505536, LOC101505550, LOC101505565, LOC101505583, LOC101505587, LOC101505597, LOC101505599, LOC101505612, LOC101505615, LOC101505624,
LOC101505629, LOC101505648, LOC101505659, LOC101505710, LOC101505725, LOC101505738, LOC101505744, LOC101505768, LOC101505774, LOC101505835, LOC101505840, LOC101505866, LOC101505879, LOC101505889, LOC101505890, LOC101505901, LOC101505911, LOC101505912, LOC101505928, LOC101505942, LOC101505974, LOC101505985, LOC101505995, LOC101506067, LOC101506069,
LOC101506135, LOC101506147, LOC101506149, LOC101506179, LOC101506189, LOC101506203, LOC101506249, LOC101506255, LOC101506260, LOC101506270, LOC101506284, LOC101506321, LOC101506361, LOC101506384, LOC101506393, LOC101506402, LOC101506436, LOC101506473, LOC101506493, LOC101506508, LOC101506509, LOC101506512, LOC101506520, LOC101506525, LOC101506535,
LOC101506554, LOC101506627, LOC101506630, LOC101506641, LOC101506656, LOC101506688, LOC101506689, LOC101506700, LOC101506730, LOC101506742, LOC101506756, LOC101506801, LOC101506812, LOC101506813, LOC101506844, LOC101506847, LOC101506856, LOC101506901, LOC101506909, LOC101506918, LOC101506927, LOC101506985, LOC101506989, LOC101506995, LOC101507004,
LOC101507051, LOC101507056, LOC101507063, LOC101507074, LOC101507085, LOC101507096, LOC101507133, LOC101507143, LOC101507153, LOC101507163, LOC101507176, LOC101507177, LOC101507188, LOC101507201, LOC101507212, LOC101507247, LOC101507248, LOC101507260, LOC101507263, LOC101507269, LOC101507277, LOC101507300, LOC101507308, LOC101507325, LOC101507376,
LOC101507380, LOC101507440, LOC101507444, LOC101507469, LOC101507492, LOC101507512, LOC101507514, LOC101507536, LOC101507542, LOC101507547, LOC101507569, LOC101507580, LOC101507583, LOC101507588, LOC101507589, LOC101507617, LOC101507622, LOC101507638, LOC101507647, LOC101507650, LOC101507656, LOC101507682, LOC101507685, LOC101507712, LOC101507722,
LOC101507723, LOC101507754, LOC101507770, LOC101507793, LOC101507797, LOC101507832, LOC101507844, LOC101507847, LOC101507863, LOC101507882, LOC101507883, LOC101507890, LOC101507892, LOC101507896, LOC101507897, LOC101507906, LOC101507921, LOC101507941, LOC101507947, LOC101507990, LOC101508008, LOC101508016, LOC101508018, LOC101508023, LOC101508082,
LOC101508083, LOC101508098, LOC101508109, LOC101508124, LOC101508129, LOC101508131, LOC101508136, LOC101508140, LOC101508150, LOC101508175, LOC101508191, LOC101508192, LOC101508201, LOC101508202, LOC101508204, LOC101508214, LOC101508225, LOC101508228, LOC101508235, LOC101508240, LOC101508241, LOC101508255, LOC101508274, LOC101508296, LOC101508307,
LOC101508308, LOC101508315, LOC101508320, LOC101508328, LOC101508349, LOC101508361, LOC101508407, LOC101508419, LOC101508428, LOC101508435, LOC101508439, LOC101508447, LOC101508467, LOC101508488, LOC101508509, LOC101508524, LOC101508527, LOC101508540, LOC101508553, LOC101508590, LOC101508591, LOC101508600, LOC101508610, LOC101508622, LOC101508629,
LOC101508654, LOC101508682, LOC101508689, LOC101508702, LOC101508736, LOC101508742, LOC101508756, LOC101508780, LOC101508826, LOC101508838, LOC101508885, LOC101508913, LOC101508916, LOC101508953, LOC101508967, LOC101508977, LOC101508993, LOC101509003, LOC101509006, LOC101509018, LOC101509044, LOC101509049, LOC101509105, LOC101509115, LOC101509116,
LOC101509122, LOC101509128, LOC101509151, LOC101509159, LOC101509166, LOC101509184, LOC101509185, LOC101509189, LOC101509220, LOC101509232, LOC101509249, LOC101509263, LOC101509265, LOC101509275, LOC101509279, LOC101509298, LOC101509312, LOC101509328, LOC101509342, LOC101509380, LOC101509389, LOC101509399, LOC101509429, LOC101509432, LOC101509437,
LOC101509448, LOC101509456, LOC101509459, LOC101509482, LOC101509514, LOC101509519, LOC101509530, LOC101509537, LOC101509565, LOC101509567, LOC101509573, LOC101509576, LOC101509583, LOC101509589, LOC101509602, LOC101509612, LOC101509615, LOC101509618, LOC101509619, LOC101509652, LOC101509657, LOC101509661, LOC101509665, LOC101509666, LOC101509672,
LOC101509675, LOC101509683, LOC101509716, LOC101509732, LOC101509737, LOC101509746, LOC101509759, LOC101509761, LOC101509769, LOC101509779, LOC101509790, LOC101509813, LOC101509829, LOC101509833, LOC101509843, LOC101509846, LOC101509868, LOC101509870, LOC101509959, LOC101509961, LOC101509971, LOC101509985, LOC101509987, LOC101510000, LOC101510007,
LOC101510038, LOC101510047, LOC101510049, LOC101510074, LOC101510083, LOC101510098, LOC101510121, LOC101510136, LOC101510145, LOC101510149, LOC101510150, LOC101510156, LOC101510160, LOC101510222, LOC101510234, LOC101510237, LOC101510243, LOC101510268, LOC101510269, LOC101510282, LOC101510320, LOC101510331, LOC101510351, LOC101510359, LOC101510361,
LOC101510376, LOC101510387, LOC101510444, LOC101510449, LOC101510468, LOC101510516, LOC101510523, LOC101510531, LOC101510535, LOC101510599, LOC101510600, LOC101510604, LOC101510608, LOC101510641, LOC101510643, LOC101510660, LOC101510663, LOC101510699, LOC101510709, LOC101510722, LOC101510724, LOC101510738, LOC101510769, LOC101510772, LOC101510776,
LOC101510780, LOC101510801, LOC101510812, LOC101510826, LOC101510830, LOC101510835, LOC101510836, LOC101510846, LOC101510853, LOC101510873, LOC101510884, LOC101510894, LOC101510920, LOC101510944, LOC101510946, LOC101510952, LOC101510994, LOC101511011, LOC101511021, LOC101511025, LOC101511031, LOC101511047, LOC101511057, LOC101511080, LOC101511090,
LOC101511109, LOC101511132, LOC101511154, LOC101511175, LOC101511180, LOC101511201, LOC101511208, LOC101511211, LOC101511218, LOC101511236, LOC101511258, LOC101511272, LOC101511284, LOC101511288, LOC101511298, LOC101511299, LOC101511301, LOC101511312, LOC101511325, LOC101511327, LOC101511336, LOC101511338, LOC101511350, LOC101511381, LOC101511405,
LOC101511408, LOC101511437, LOC101511450, LOC101511465, LOC101511467, LOC101511473, LOC101511475, LOC101511485, LOC101511498, LOC101511499, LOC101511507, LOC101511517, LOC101511554, LOC101511575, LOC101511609, LOC101511611, LOC101511630, LOC101511641, LOC101511642, LOC101511674, LOC101511675, LOC101511687, LOC101511702, LOC101511720, LOC101511727,
LOC101511749, LOC101511753, LOC101511816, LOC101511817, LOC101511841, LOC101511862, LOC101511865, LOC101511869, LOC101511887, LOC101511891, LOC101511893, LOC101511905, LOC101511907, LOC101511910, LOC101511944, LOC101511953, LOC101511957, LOC101511966, LOC101511967, LOC101511999, LOC101512007, LOC101512019, LOC101512036, LOC101512073, LOC101512077,
LOC101512080, LOC101512082, LOC101512091, LOC101512131, LOC101512142, LOC101512161, LOC101512196, LOC101512198, LOC101512207, LOC101512229, LOC101512249, LOC101512277, LOC101512285, LOC101512323, LOC101512329, LOC101512334, LOC101512381, LOC101512382, LOC101512444, LOC101512446, LOC101512455, LOC101512474, LOC101512484, LOC101512497, LOC101512500,
LOC101512509, LOC101512532, LOC101512538, LOC101512594, LOC101512638, LOC101512654, LOC101512710, LOC101512742, LOC101512764, LOC101512766, LOC101512771, LOC101512774, LOC101512794, LOC101512844, LOC101512879, LOC101512888, LOC101512914, LOC101512941, LOC101512960, LOC101512971, LOC101512983, LOC101512990, LOC101513026, LOC101513038, LOC101513059,
LOC101513063, LOC101513068, LOC101513084, LOC101513104, LOC101513149, LOC101513180, LOC101513187, LOC101513191, LOC101513198, LOC101513210, LOC101513212, LOC101513302, LOC101513304, LOC101513334, LOC101513336, LOC101513339, LOC101513341, LOC101513361, LOC101513376, LOC101513411, LOC101513421, LOC101513422, LOC101513427, LOC101513436, LOC101513442,
LOC101513455, LOC101513467, LOC101513475, LOC101513480, LOC101513483, LOC101513515, LOC101513534, LOC101513569, LOC101513574, LOC101513585, LOC101513590, LOC101513592, LOC101513599, LOC101513614, LOC101513628, LOC101513653, LOC101513670, LOC101513697, LOC101513699, LOC101513712, LOC101513723, LOC101513728, LOC101513767, LOC101513795, LOC101513798,
LOC101513821, LOC101513834, LOC101513847, LOC101513863, LOC101513868, LOC101513879, LOC101513899, LOC101513915, LOC101513943, LOC101513956, LOC101513965, LOC101513976, LOC101513980, LOC101514015, LOC101514019, LOC101514047, LOC101514054, LOC101514064, LOC101514072, LOC101514076, LOC101514096, LOC101514107, LOC101514122, LOC101514175, LOC101514207,
LOC101514284, LOC101514288, LOC101514346, LOC101514353, LOC101514355, LOC101514374, LOC101514402, LOC101514408, LOC101514428, LOC101514491, LOC101514515, LOC101514552, LOC101514562, LOC101514598, LOC101514612, LOC101514622, LOC101514624, LOC101514637, LOC101514661, LOC101514668, LOC101514669, LOC101514704, LOC101514706, LOC101514722, LOC101514768,
LOC101514770, LOC101514775, LOC101514792, LOC101514825, LOC101514836, LOC101514850, LOC101514894, LOC101514902, LOC101514912, LOC101514978, LOC101515009, LOC101515030, LOC101515075, LOC101515084, LOC101515087, LOC101515088, LOC101515089, LOC101515105, LOC101515120, LOC101515137, LOC101515142, LOC101515146, LOC101515163, LOC101515165, LOC101515200,
LOC101515217, LOC101515246, LOC101515255, LOC101515276, LOC101515304, LOC101515306, LOC101515312, LOC101515315, LOC101515328, LOC101515342, LOC101515367, LOC101515368, LOC101515370, LOC101515381, LOC101515410, LOC101515424, LOC101515430, LOC101515432, LOC101515441, LOC101515466, LOC101515481, LOC101515504, LOC101515505, LOC101515508, LOC101515533,
LOC101515547, LOC101515563, LOC101515601, LOC101515627, LOC101515634, LOC101515648, LOC101515667, LOC101515673, LOC101515679, LOC101515689, LOC101515700, LOC101515708, LOC101515737, LOC101515756, LOC101515767, LOC101515768, LOC101515771, LOC101515774, LOC101515776, LOC101515783, LOC101515789, LOC105851074, LOC105851085, LOC105851092, LOC105851096,
LOC105851106, LOC105851112, LOC105851120, LOC105851121, LOC105851134, LOC105851135, LOC105851136, LOC105851147, LOC105851157, LOC105851169, LOC105851184, LOC105851195, LOC105851212, LOC105851217, LOC105851223, LOC105851232, LOC105851233, LOC105851234, LOC105851235, LOC105851238, LOC105851248, LOC105851272, LOC105851274, LOC105851275, LOC105851281,
LOC105851293, LOC105851308, LOC105851312, LOC105851324, LOC105851329, LOC105851341, LOC105851360, LOC105851361, LOC105851368, LOC105851369, LOC105851378, LOC105851382, LOC105851394, LOC105851401, LOC105851404, LOC105851405, LOC105851421, LOC105851422, LOC105851439, LOC105851440, LOC105851443, LOC105851453, LOC105851464, LOC105851470, LOC105851480,
LOC105851488, LOC105851496, LOC105851523, LOC105851535, LOC105851536, LOC105851562, LOC105851566, LOC105851567, LOC105851570, LOC105851572, LOC105851600, LOC105851606, LOC105851609, LOC105851610, LOC105851612, LOC105851615, LOC105851627, LOC105851630, LOC105851649, LOC105851668, LOC105851689, LOC105851701, LOC105851706, LOC105851710, LOC105851720,
LOC105851748, LOC105851755, LOC105851761, LOC105851762, LOC105851784, LOC105851790, LOC105851791, LOC105851804, LOC105851811, LOC105851814, LOC105851827, LOC105851849, LOC105851869, LOC105851883, LOC105851884, LOC105851886, LOC105851897, LOC105851910, LOC105851920, LOC105851940, LOC105851948, LOC105851950, LOC105851956, LOC105851962, LOC105851969,
LOC105851978, LOC105851979, LOC105851988, LOC105851992, LOC105852004, LOC105852017, LOC105852018, LOC105852027, LOC105852028, LOC105852034, LOC105852035, LOC105852041, LOC105852042, LOC105852066, LOC105852082, LOC105852089, LOC105852095, LOC105852099, LOC105852103, LOC105852127, LOC105852157, LOC105852160, LOC105852166, LOC105852180, LOC105852184,
LOC105852186, LOC105852218, LOC105852221, LOC105852225, LOC105852229, LOC105852231, LOC105852235, LOC105852237, LOC105852242, LOC105852243, LOC105852262, LOC105852299, LOC105852309, LOC105852317, LOC105852319, LOC105852327, LOC105852330, LOC105852351, LOC105852382, LOC105852429, LOC105852430, LOC105852432, LOC105852434, LOC105852438, LOC105852456,
LOC105852459, LOC105852468, LOC105852473, LOC105852480, LOC105852483, LOC105852488, LOC105852492, LOC105852512, LOC105852516, LOC105852523, LOC105852528, LOC105852542, LOC105852555, LOC105852584, LOC105852588, LOC105852599, LOC105852603, LOC105852616, LOC105852620, LOC105852631, LOC105852639, LOC105852644, LOC105852649, LOC105852667, LOC105852668,
LOC105852688, LOC105852713, LOC105852724, LOC105852735, LOC105852739, LOC105852743, LOC105852750, LOC105852752, LOC105852754, LOC105852755, LOC105852791, LOC105852798, LOC105852805, LOC105852808, LOC105852827, LOC105852829, LOC105852842, LOC105852844, LOC105852853, LOC105852864, LOC105852872, LOC105852910, LOC105852915, LOC105852933, LOC105852940,
LOC105852941, LOC105852964, LOC105852983, LOC105852990, LOC105852993, LOC105853002, LOC105853005, LOC105853017, LOC105853018, LOC105853025, LOC105853030, LOC105853035, LOC105853058, LOC105853066, LOC105853075, LOC105853086, LOC105853095, LOC105853117, LOC105853122, LOC105853123, LOC105853133, MPK1, RS3A, TRNAG-CCC, TRNAH-GUG,
TRNAI-AAU, TRNAN-GUU, TRNAP-CGG, TRNAW-CCA, UGT73P7, UGT79B24, UGT84F2
